Pathway: Purine metabolism - Polynucleobacter antarcticus
KEGG pathway pani00230
Organism: Polynucleobacter antarcticus (Prokaryotes > Bacteria > Betaproteobacteria > Polynucleobacter)
Genes are placed on KEGG's reference pathway by orthology. The organism may not use every step.
Only part of this genome's gene assignments is listed here.
Class: Metabolism > Nucleotide metabolism

## De novo purine biosynthesis, PRPP + glutamine => IMP (module M00048, complete in this genome)
(1) 5-Phospho-alpha-D-ribose 1-diphosphate + L-Glutamine => 5-Phosphoribosylamine. 5-Phosphoribosylamine + Diphosphate + L-Glutamate <=> L-Glutamine + 5-Phospho-alpha-D-ribose 1-diphosphate + H2O (R01072, EC 2.4.2.14). Catalysed by amidophosphoribosyltransferase: DCO16_05235.
(2) 5-Phosphoribosylamine => 5'-Phosphoribosylglycinamide. Reaction R04144.
(3) 5'-Phosphoribosylglycinamide => 5'-Phosphoribosyl-N-formylglycinamide. Reaction R04325 or R06974.
(4) 5'-Phosphoribosyl-N-formylglycinamide => 2-(Formamido)-N1-(5'-phosphoribosyl)acetamidine. ATP + 5'-Phosphoribosyl-N-formylglycinamide + L-Glutamine + H2O <=> ADP + Orthophosphate + 2-(Formamido)-N1-(5'-phosphoribosyl)acetamidine + L-Glutamate (R04463, EC 6.3.5.3). Catalysed by phosphoribosylformylglycinamidine synthase: DCO16_05655.
(5) 2-(Formamido)-N1-(5'-phosphoribosyl)acetamidine => Aminoimidazole ribotide. Reaction R04208.
(6) Aminoimidazole ribotide => 5-Carboxyamino-1-(5-phospho-D-ribosyl)imidazole. Reaction R07404.
(7) 5-Carboxyamino-1-(5-phospho-D-ribosyl)imidazole <=> 1-(5-Phospho-D-ribosyl)-5-amino-4-imidazolecarboxylate (R07405, EC 5.4.99.18). Catalysed by 5-(carboxyamino)imidazole ribonucleotide mutase: purE (DCO16_09750).
(8) 1-(5-Phospho-D-ribosyl)-5-amino-4-imidazolecarboxylate <=> 1-(5'-Phosphoribosyl)-5-amino-4-(N-succinocarboxamide)-imidazole. Reaction R04591.
(9) 1-(5'-Phosphoribosyl)-5-amino-4-(N-succinocarboxamide)-imidazole <=> 1-(5'-Phosphoribosyl)-5-amino-4-imidazolecarboxamide. 1-(5'-Phosphoribosyl)-5-amino-4-(N-succinocarboxamide)-imidazole <=> Fumarate + 1-(5'-Phosphoribosyl)-5-amino-4-imidazolecarboxamide (R04559, EC 4.3.2.2). Catalysed by adenylosuccinate lyase: DCO16_09675.
(10) 1-(5'-Phosphoribosyl)-5-amino-4-imidazolecarboxamide => 1-(5'-Phosphoribosyl)-5-formamido-4-imidazolecarboxamide. 10-Formyltetrahydrofolate + 1-(5'-Phosphoribosyl)-5-amino-4-imidazolecarboxamide <=> Tetrahydrofolate + 1-(5'-Phosphoribosyl)-5-formamido-4-imidazolecarboxamide (R04560, EC 2.1.2.3). Catalysed by phosphoribosylaminoimidazolecarboxamide formyltransferase / IMP cyclohydrolase: purH (DCO16_10105).
(11) 1-(5'-Phosphoribosyl)-5-formamido-4-imidazolecarboxamide <=> IMP. IMP + H2O <=> 1-(5'-Phosphoribosyl)-5-formamido-4-imidazolecarboxamide (R01127, EC 3.5.4.10). Catalysed by phosphoribosylaminoimidazolecarboxamide formyltransferase / IMP cyclohydrolase: purH.

## Adenine ribonucleotide biosynthesis, IMP => ADP,ATP (module M00049, complete in this genome)
(1) IMP => N6-(1,2-Dicarboxyethyl)-AMP. GTP + IMP + L-Aspartate <=> GDP + Orthophosphate + N6-(1,2-Dicarboxyethyl)-AMP (R01135, EC 6.3.4.4). Catalysed by adenylosuccinate synthase: DCO16_06730.
(2) N6-(1,2-Dicarboxyethyl)-AMP => AMP. N6-(1,2-Dicarboxyethyl)-AMP <=> Fumarate + AMP (R01083, EC 4.3.2.2). Catalysed by adenylosuccinate lyase: DCO16_09675.
(3) AMP <=> ADP. Reaction R00127 or R00333.
(4) ADP <=> ATP. ATP + NDP <=> ADP + Nucleoside triphosphate (R00331, EC 2.7.4.6). Catalysed by nucleoside-diphosphate kinase: DCO16_06790.

## Further reactions
  IMP => Inosine. IMP + H2O <=> Inosine + Orthophosphate (R01126, EC 3.1.3.5). Catalysed by 5'/3'-nucleotidase: DCO16_06820.
  AMP => Adenosine. AMP + H2O <=> Adenosine + Orthophosphate (R00183, EC 3.1.3.5). Catalysed by 5'/3'-nucleotidase: DCO16_06820.
  GDP <=> GTP. ATP + GDP <=> ADP + GTP (R00330, EC 2.7.4.6). Catalysed by nucleoside-diphosphate kinase: DCO16_06790.
  GMP => Guanosine. GMP + H2O <=> Guanosine + Orthophosphate (R01227, EC 3.1.3.5). Catalysed by 5'/3'-nucleotidase: DCO16_06820.
  dADP <=> dATP. ATP + dADP <=> ADP + dATP (R01137, EC 2.7.4.6). Catalysed by nucleoside-diphosphate kinase: DCO16_06790.
  dAMP <=> Deoxyadenosine. dAMP + H2O <=> Deoxyadenosine + Orthophosphate (R02088, EC 3.1.3.5). Catalysed by 5'/3'-nucleotidase: DCO16_06820.
  Xanthosine 5'-phosphate => Xanthosine. Xanthosine 5'-phosphate + H2O <=> Xanthosine + Orthophosphate (R02719, EC 3.1.3.5). Catalysed by 5'/3'-nucleotidase: DCO16_06820.
  dGDP <=> dGTP. ATP + dGDP <=> ADP + dGTP (R01857, EC 2.7.4.6). Catalysed by nucleoside-diphosphate kinase: DCO16_06790.
  dGTP => dGMP. dGTP + H2O <=> dGMP + Diphosphate (R01855, EC 3.6.1.-). Catalysed by XTP/dITP diphosphohydrolase: rdgB (DCO16_04025).
  dGMP <=> Deoxyguanosine. dGMP + H2O <=> Deoxyguanosine + Orthophosphate (R01968, EC 3.1.3.5). Catalysed by 5'/3'-nucleotidase: DCO16_06820.
  N6-Succino-2-amino-2'-deoxyadenylate => dZMP. N6-Succino-2-amino-2'-deoxyadenylate <=> dZMP + Fumarate (R12851, EC 4.3.2.2). Catalysed by adenylosuccinate lyase: DCO16_09675.
  dZDP => dZTP. dZDP + ATP <=> dZTP + ADP (R12853, EC 2.7.4.6). Catalysed by nucleoside-diphosphate kinase: DCO16_06790.
  IDP <=> ITP. ATP + IDP <=> ADP + ITP (R00722, EC 2.7.4.6). Catalysed by nucleoside-diphosphate kinase: DCO16_06790.
  ITP => IMP. ITP + H2O <=> IMP + Diphosphate (R00720, EC 3.6.1.66). Catalysed by XTP/dITP diphosphohydrolase: rdgB.
  XTP => Xanthosine 5'-phosphate. XTP + H2O <=> Xanthosine 5'-phosphate + Diphosphate (R02720, EC 3.6.1.66). Catalysed by XTP/dITP diphosphohydrolase: rdgB.
  dIDP <=> dITP. ATP + dIDP <=> ADP + dITP (R03530, EC 2.7.4.6). Catalysed by nucleoside-diphosphate kinase: DCO16_06790.
  dITP => 2'-Deoxyinosine 5'-phosphate. dITP + H2O <=> 2'-Deoxyinosine 5'-phosphate + Diphosphate (R03531, EC 3.6.1.66). Catalysed by XTP/dITP diphosphohydrolase: rdgB.
  3'-AMP => Adenosine. 3'-AMP + H2O <=> Adenosine + Orthophosphate (R01562, EC 3.1.3.6). Catalysed by 5'/3'-nucleotidase: DCO16_06820.
  Guanosine 3'-phosphate => Guanosine. Guanosine 3'-phosphate + H2O <=> Guanosine + Orthophosphate (R02148, EC 3.1.3.6). Catalysed by 5'/3'-nucleotidase: DCO16_06820.

## Modules complete in this genome
  De novo purine biosynthesis, PRPP + glutamine => IMP (M00048)
  Adenine ribonucleotide biosynthesis, IMP => ADP,ATP (M00049)
